Pathway: Monobactam biosynthesis - Rickettsia philipii
KEGG pathway rph00261
Organism: Rickettsia philipii (Prokaryotes > Bacteria > Alphaproteobacteria > Rickettsia)
Genes are placed on KEGG's reference pathway by orthology. The organism may not use every step.
Class: Metabolism > Biosynthesis of other secondary metabolites

[Reactions]
- L-Aspartate => 4-Phospho-L-aspartate. ATP + L-Aspartate <=> ADP + 4-Phospho-L-aspartate (R00480, EC 2.7.2.4). Catalysed by aspartate kinase: RSA_06435.
- Pyruvate + L-Aspartate 4-semialdehyde => (2S,4S)-4-Hydroxy-2,3,4,5-tetrahydrodipicolinate. L-Aspartate 4-semialdehyde + Pyruvate <=> (2S,4S)-4-Hydroxy-2,3,4,5-tetrahydrodipicolinate + H2O (R10147, EC 4.3.3.7). Catalysed by 4-hydroxy-tetrahydrodipicolinate synthase: RSA_03295.
- (2S,4S)-4-Hydroxy-2,3,4,5-tetrahydrodipicolinate => 2,3,4,5-Tetrahydrodipicolinate. 2,3,4,5-Tetrahydrodipicolinate + NAD+ + H2O <=> (2S,4S)-4-Hydroxy-2,3,4,5-tetrahydrodipicolinate + NADH + H+ (R04198, EC 1.17.1.8). Catalysed by 4-hydroxy-tetrahydrodipicolinate reductase: RSA_01025.
- (2S,4S)-4-Hydroxy-2,3,4,5-tetrahydrodipicolinate => 2,3,4,5-Tetrahydrodipicolinate. 2,3,4,5-Tetrahydrodipicolinate + NADP+ + H2O <=> (2S,4S)-4-Hydroxy-2,3,4,5-tetrahydrodipicolinate + NADPH + H+ (R04199, EC 1.17.1.8). Catalysed by 4-hydroxy-tetrahydrodipicolinate reductase: RSA_01025.

[Other genes on the map]
- RSA_02365: aspartate-semialdehyde dehydrogenase [K00133; EC 1.2.1.11]
